ZNF81: predicted functional interactions
Reactome functional interaction network. Organism: Homo sapiens.

- ZNF81 has a predicted functional interaction (classifier score) with DMRT2 (0.89), KLF12 (0.89), NFAT5 (0.89), SCRT1 (0.89), SNAI3 (0.89), VEZF1 (0.88), ZBED6 (0.90), ZBTB11 (0.88), ZBTB48 (0.89), ZFP3 (0.89), ZFX (0.88), ZFY (0.89), ZIM3 (0.89), ZKSCAN7 (0.89), ZNF100 (0.89), ZNF101 (0.88), ZNF132 (0.89), ZNF14 (0.89), ZNF140 (0.89), ZNF142 (0.89), ZNF155 (0.89), ZNF160 (0.89), ZNF17 (0.89), ZNF18 (0.93), ZNF182 (0.88), ZNF19 (0.94), ZNF2 (0.89), ZNF20 (0.89), ZNF215 (0.89), ZNF225 (0.89), ZNF232 (0.93), ZNF239 (0.89), ZNF28 (0.89), ZNF283 (0.89), ZNF285 (0.89), ZNF30 (0.94), ZNF324 (0.89), ZNF35 (0.89), ZNF354C (0.89), ZNF358 (0.89), ZNF382 (0.89), ZNF383 (0.89), ZNF396 (0.94), ZNF41 (0.93), ZNF416 (0.89), ZNF417 (0.91), ZNF420 (0.89), ZNF429 (0.89), ZNF433 (0.88), ZNF44 (0.89), ZNF441 (0.89), ZNF442 (0.89), ZNF443 (0.89), ZNF45 (0.91), ZNF471 (0.89), ZNF483 (0.89), ZNF485 (0.89), ZNF486 (0.89), ZNF490 (0.92), ZNF491 (0.89), ZNF493 (0.89), ZNF497 (0.89), ZNF510 (0.90), ZNF514 (0.89), ZNF517 (0.91), ZNF519 (0.89), ZNF534 (0.89), ZNF547 (0.89), ZNF549 (0.89), ZNF554 (0.89), ZNF563 (0.89), ZNF566 (0.89), ZNF57 (0.89), ZNF575 (0.89), ZNF576 (0.89), ZNF578 (0.89), ZNF583 (0.89), ZNF584 (0.89), ZNF585A (0.89), ZNF607 (0.89), ZNF611 (0.89), ZNF615 (0.89), ZNF621 (0.90), ZNF627 (0.88), ZNF630 (0.89), ZNF653 (0.89), ZNF674 (0.93), ZNF681 (0.89), ZNF683 (0.89), ZNF687 (0.89), ZNF696 (0.91), ZNF699 (0.90), ZNF700 (0.89), ZNF701 (0.89), ZNF708 (0.89), ZNF709 (0.89), ZNF711 (0.90), ZNF713 (0.89), ZNF726 (0.89), ZNF75A (0.89), ZNF770 (0.91), ZNF791 (0.89), ZNF799 (0.89), ZNF800 (0.88), ZNF805 (0.92), ZNF808 (0.90), ZNF823 (0.89), ZNF883 (0.89), ZNF891 (0.89), ZNF90 (0.89), ZSCAN20 (0.91), ZSCAN25 (0.89), ZSCAN31 (0.89), ZSCAN4 (0.89), ZSCAN5A (0.89).